Organism: Beta vulgaris subsp. vulgaris
Source: MapMan bin assignment (MapMan store resource 534)

Genes assigned to this bin (1):
- bv8_197860_wehf

MapMan bin: Cellular respiration > oxidative phosphorylation > cytochrome c reductase complex > peptidase component MPP heterodimer > subunit alpha
Identifier: 2.4.3.3.1
Parent bin: Cellular respiration > oxidative phosphorylation > cytochrome c reductase complex > peptidase component MPP heterodimer
